Organism: Chryseolinea soli. Proteins placed by automatic annotation (unreviewed entries).

Sub-pathway: pyridoxine 5'-phosphate from D-erythrose 4-phosphate
Step 5 of 5: pyridoxine 5'-phosphate synthase (EC 2.6.99.2). Genes: pdxJ (D4L85_08420, A0A385SHA7)
  3-amino-2-oxopropyl phosphate + 1-deoxy-D-xylulose 5-phosphate = pyridoxine 5'-phosphate + phosphate + 2 H2O + H(+) [RHEA:15265]

Pathway: pyridoxine 5'-phosphate biosynthesis (cofactor biosynthesis) in Chryseolinea soli.
